Adenosylcobalamin biosynthesis in Colwellia demingiae

Class: Cofactor biosynthesis. Proteins placed by automatic annotation (unreviewed entries).

Sub-pathway: adenosylcobalamin from cob(II)yrinate a,c-diamide
Step 2 of 7: corrinoid adenosyltransferase (EC 2.5.1.17). Genes: cobO (ESZ36_07665, A0A5C6QMC0)
  2 cob(II)yrinate a,c diamide + reduced [electron-transfer flavoprotein] + 2 ATP = 2 adenosylcob(III)yrinate a,c-diamide + 2 triphosphate + oxidized [electron-transfer flavoprotein] + 3 H(+) [RHEA:11528]
  2 cob(II)alamin + reduced [electron-transfer flavoprotein] + 2 ATP = 2 adenosylcob(III)alamin + 2 triphosphate + oxidized [electron-transfer flavoprotein] + 3 H(+) [RHEA:28671]
Step 2 of 7: corrinoid adenosyltransferase (EC 2.5.1.17). Genes: cobO (ESZ36_07600, A0A5C6QLV6)
  2 cob(II)alamin + reduced [electron-transfer flavoprotein] + 2 ATP = 2 adenosylcob(III)alamin + 2 triphosphate + oxidized [electron-transfer flavoprotein] + 3 H(+) [RHEA:28671]
  2 cob(II)yrinate a,c diamide + reduced [electron-transfer flavoprotein] + 2 ATP = 2 adenosylcob(III)yrinate a,c-diamide + 2 triphosphate + oxidized [electron-transfer flavoprotein] + 3 H(+) [RHEA:11528]
Step 5 of 7: adenosylcobinamide-phosphate guanylyltransferase (EC 2.7.7.62); adenosylcobinamide kinase (EC 2.7.1.156). Genes: cobU (ESZ36_12985, A0A5C6QEP2)
  adenosylcob(III)inamide phosphate + GTP + H(+) = adenosylcob(III)inamide-GDP + diphosphate [RHEA:22712]
  adenosylcob(III)inamide + ATP = adenosylcob(III)inamide phosphate + ADP + H(+) [RHEA:15769]
  adenosylcob(III)inamide + GTP = adenosylcob(III)inamide phosphate + GDP + H(+) [RHEA:15765]
Step 7 of 7: adenosylcobinamide-GDP ribazoletransferase (EC 2.7.8.26). Genes: cobS (ESZ36_12990, A0A5C6QF20)
  alpha-ribazole 5'-phosphate + adenosylcob(III)inamide-GDP = adenosylcob(III)alamin 5'-phosphate + GMP + H(+) [RHEA:23560]
  alpha-ribazole + adenosylcob(III)inamide-GDP = adenosylcob(III)alamin + GMP + H(+) [RHEA:16049]

Not placed at a step:
Member: threonine-phosphate decarboxylase (EC 4.1.1.81). Genes: ESZ36_07715 (A0A5C6QLY1)
  O-phospho-L-threonine + H(+) = (R)-1-aminopropan-2-yl phosphate + CO2 [RHEA:11492]
Other members. Genes: cobQ (ESZ36_12975, A0A5C6QED0), cobD (ESZ36_07700, A0A5C6QM88), ESZ36_04000 (A0A5C6QQF5)
